Organism: Microbacterium mangrovi. Proteins placed by automatic annotation (unreviewed entries).

Member: phosphatidylglycerol--prolipoprotein diacylglyceryl transferase (EC 2.5.1.145). Genes: lgt (LK09_04990, A0A0B2A9Q3)
  L-cysteinyl-[prolipoprotein] + a 1,2-diacyl-sn-glycero-3-phospho-(1'-sn-glycerol) = an S-1,2-diacyl-sn-glyceryl-L-cysteinyl-[prolipoprotein] + sn-glycerol 1-phosphate + H(+) [RHEA:56712]

Pathway: lipoprotein biosynthesis (diacylglyceryl transfer) (protein modification) in Microbacterium mangrovi.
